Arginine biosynthesis in Berkelbacteria bacterium GW2011 GWE1 39 12

Genome GCA_001029735.1 (Other_Bacteria); 3 of 12 orthologous groups present.

- ArgA, N-acetylglutamate synthase (COG1246; EC 2.3.1.1): UT28_C0001G0265 (AKM82076.1, 333 aa), UT28_C0001G0269 (AKM82080.1, 158 aa)
- ArgB, N-acetylglutamate kinase (COG0548; EC 2.7.2.8): UT28_C0001G0265 (AKM82076.1, 333 aa)
- ArgE, Acetylornithine deacetylase (COG0624; EC 3.5.1.16): UT28_C0001G0266 (AKM82077.1, 408 aa), UT28_C0001G0270 (AKM82081.1, 364 aa)
Not found in this genome: ArgJ (COG1364), ArgC (COG0002), ArgD (COG0160), ArgD (COG4992), CarA (COG0505), CarB (COG0458), ArgF (COG0078), ArgG (COG0137), ArgH (COG0165)
